Dimethylallyl diphosphate biosynthesis in Oenanthe oenanthe

Class: Isoprenoid biosynthesis. Proteins placed by automatic annotation (unreviewed entries).

Sub-pathway: dimethylallyl diphosphate from isopentenyl diphosphate
Step 1 of 1: isopentenyl-diphosphate Delta-isomerase (EC 5.3.3.2). Genes: Idi1 (OENOEN_R12471, A0A7L1EKU8)
  isopentenyl diphosphate = dimethylallyl diphosphate [RHEA:23284]
